Sec pathway in Deefgea piscis D17

Genome GCF_013284055.1 (Betaproteobacteria); 8 of 9 orthologous groups present.

- SecA, Preprotein translocase subunit SecA (COG0653): HQN60_RS07025 (WP_173532973.1, 913 aa)
- SecB, Preprotein translocase subunit SecB (COG1952): HQN60_RS07745 (WP_173533111.1, 159 aa)
- SecE, Preprotein translocase subunit SecE (COG0690): HQN60_RS04045 (WP_173532461.1, 118 aa)
- SecG, Protein translocase subunit SecG (COG1314): HQN60_RS11405 (WP_173533761.1, 105 aa)
- SecY, Preprotein translocase subunit SecY (COG0201): HQN60_RS03880 (WP_173532431.1, 434 aa)
- Srp, Signal recognition particle GTPase Srp/Ffh (COG0541): HQN60_RS03795 (WP_173532419.1, 447 aa)
- FtsY, Signal recognition particle GTPase FtsY (COG0552): HQN60_RS07075 (WP_173532983.1, 410 aa)
- YidC, Membrane protein insertase Oxa1/YidC/SpoIIIJ (COG0706): HQN60_RS07300 (WP_173533024.1, 550 aa)
Not found in this genome: Oxa1 (COG1422)
